Cysteine and methionine metabolism - Candidatus Blochmanniella pennsylvanica
KEGG pathway bpn00270
Organism: Candidatus Blochmanniella pennsylvanica (Prokaryotes > Bacteria > Enterobacteria > Blochmanniella)
Projected from a reference pathway through KEGG orthologs, so not all of it need apply to this organism.
Class: Metabolism > Amino acid metabolism

Cysteine and methionine are sulfur-containing amino acids. Cysteine is synthesized from serine through different pathways in different organism groups. In bacteria and plants, cysteine is converted from serine (via acetylserine) by transfer of hydrogen sulfide. In animals, methionine-derived homocysteine is used as sulfur source and its condensation product with serine (cystathionine) is converted to cysteine. Cysteine is metabolized to pyruvate in multiple routes. Methionine is an essential amino acid, which animals cannot synthesize. In bacteria and plants, methionine is synthesized from aspartate. S-Adenosylmethionine (SAM), synthesized from methionine and ATP, is a methyl group donor in many important transfer reactions including DNA methylation for regulation of gene expression. SAM may also be used to regenerate methionine in the methionine salvage pathway.

Methionine biosynthesis, aspartate => homoserine => methionine (module M00017, complete in this genome):
(1) L-Aspartate => 4-Phospho-L-aspartate. ATP + L-Aspartate <=> ADP + 4-Phospho-L-aspartate (R00480, EC 2.7.2.4). Catalysed by bifunctional aspartokinase / homoserine dehydrogenase 1: thrA (BPEN_115).
(2) 4-Phospho-L-aspartate => L-Aspartate 4-semialdehyde. L-Aspartate 4-semialdehyde + Orthophosphate + NADP+ <=> 4-Phospho-L-aspartate + NADPH + H+ (R02291, EC 1.2.1.11). Catalysed by aspartate-semialdehyde dehydrogenase: asd (BPEN_594).
(3) L-Aspartate 4-semialdehyde <=> L-Homoserine. L-Homoserine + NAD+ <=> L-Aspartate 4-semialdehyde + NADH + H+ (R01773, EC 1.1.1.3). Catalysed by bifunctional aspartokinase / homoserine dehydrogenase 1: thrA. Alternatively: L-Homoserine + NADP+ <=> L-Aspartate 4-semialdehyde + NADPH + H+ (R01775, EC 1.1.1.3). Catalysed by bifunctional aspartokinase / homoserine dehydrogenase 1: thrA.
(4) L-Homoserine <=> O-Succinyl-L-homoserine. Succinyl-CoA + L-Homoserine <=> CoA + O-Succinyl-L-homoserine (R01777, EC 2.3.1.46). Catalysed by homoserine O-succinyltransferase/O-acetyltransferase: metA (BPEN_657).
(5) O-Succinyl-L-homoserine => L-Cystathionine. O-Succinyl-L-homoserine + L-Cysteine <=> L-Cystathionine + Succinate (R03260, EC 2.5.1.48). Catalysed by cystathionine gamma-synthase: metB (BPEN_620).
(6) From the product of step 3: L-Homoserine => O-Phospho-L-homoserine. ATP + L-Homoserine <=> ADP + O-Phospho-L-homoserine (R01771, EC 2.7.1.39). Catalysed by homoserine kinase: thrB (BPEN_116).
(7) O-Phospho-L-homoserine => L-Cystathionine. Reaction R13363. No gene is listed for this step.
(8) L-Cystathionine => L-Homocysteine. L-Cystathionine + H2O <=> L-Homocysteine + Ammonia + Pyruvate (R01286, EC 4.4.1.13). Catalysed by cysteine-S-conjugate beta-lyase: metC (BPEN_069).
(9) L-Homocysteine => L-Methionine. 5-Methyltetrahydropteroyltri-L-glutamate + L-Homocysteine <=> Tetrahydropteroyltri-L-glutamate + L-Methionine (R04405, EC 2.1.1.14). Catalysed by 5-methyltetrahydropteroyltriglutamate--homocysteine methyltransferase: metE (BPEN_652).

Cysteine biosynthesis, serine => cysteine (module M00021, complete in this genome):
(1) L-Serine <=> O-Acetyl-L-serine. L-Serine + Acetyl-CoA <=> O-Acetyl-L-serine + CoA (R00586, EC 2.3.1.30). Catalysed by serine O-acetyltransferase: cysE (BPEN_625).
(2) O-Acetyl-L-serine + Hydrogen sulfide => L-Cysteine. O-Acetyl-L-serine + Hydrogen sulfide <=> L-Cysteine + Acetate (R00897, EC 2.5.1.47). Catalysed by cysteine synthase: cysK (BPEN_525).

Further reactions:
  L-Methionine => S-Adenosyl-L-methionine. Orthophosphate + Diphosphate + S-Adenosyl-L-methionine <=> ATP + L-Methionine + H2O (R00177, EC 2.5.1.6). Catalysed by S-adenosylmethionine synthetase: metK (BPEN_259).
  L-Homoserine => O-Acetyl-L-homoserine. Acetyl-CoA + L-Homoserine <=> CoA + O-Acetyl-L-homoserine (R01776, EC 2.3.1.31). Catalysed by homoserine O-succinyltransferase/O-acetyltransferase: metA.
  O-Acetyl-L-homoserine => L-Homocysteine. O-Acetyl-L-homoserine + Thiosulfate + Thioredoxin + H+ <=> L-Homocysteine + Sulfite + Thioredoxin disulfide + Acetate (R02026). Catalysed by cystathionine gamma-synthase: metB.
  O-Acetyl-L-homoserine => L-Cystathionine. O-Acetyl-L-homoserine + L-Cysteine <=> L-Cystathionine + Acetate (R03217, EC 2.5.1.48). Catalysed by cystathionine gamma-synthase: metB.
  O-Succinyl-L-homoserine => 2-Oxobutanoate. O-Succinyl-L-homoserine + H2O <=> 2-Oxobutanoate + Succinate + Ammonia (R00999, EC 2.5.1.48). Catalysed by cystathionine gamma-synthase: metB.
  2-Oxobutanoate <=> (S)-2-Aminobutanoate. (S)-2-Aminobutanoate + 2-Oxoglutarate <=> 2-Oxobutanoate + L-Glutamate (R10991, EC 2.6.1.42). Catalysed by branched-chain amino acid aminotransferase: ilvE (BPEN_612).
  O-Succinyl-L-homoserine => L-Homocysteine. O-Succinyl-L-homoserine + Hydrogen sulfide <=> L-Homocysteine + Succinate (R01288, EC 2.5.1.48). Catalysed by cystathionine gamma-synthase: metB.
  L-Cysteine <=> Pyruvate. L-Cysteine + H2O <=> Hydrogen sulfide + Pyruvate + Ammonia (R00782, EC 4.4.1.13). Catalysed by cysteine-S-conjugate beta-lyase: metC.
  3-Sulfino-L-alanine => 3-Sulfinylpyruvate. 3-Sulfino-L-alanine + 2-Oxoglutarate <=> 3-Sulfinylpyruvate + L-Glutamate (R02619, EC 2.6.1.1). Catalysed by aspartate aminotransferase: aspC (BPEN_434).
  L-Cysteine <=> Mercaptopyruvate. L-Cysteine + 2-Oxoglutarate <=> Mercaptopyruvate + Glutamate (R00896, EC 2.6.1.1). Catalysed by aspartate aminotransferase: aspC.
  L-Cysteate <=> 3-Sulfopyruvate. L-Cysteate + 2-Oxoglutarate <=> 3-Sulfopyruvate + L-Glutamate (R02433, EC 2.6.1.1). Catalysed by aspartate aminotransferase: aspC.
  L-Cystine => Thiocysteine. L-Cystine + H2O <=> Pyruvate + Ammonia + Thiocysteine (R02408, EC 4.4.1.13). Catalysed by cysteine-S-conjugate beta-lyase: metC.
  O-Phospho-L-serine <=> 3-Phosphonooxypyruvate. O-Phospho-L-serine + 2-Oxoglutarate <=> 3-Phosphonooxypyruvate + L-Glutamate (R04173, EC 2.6.1.52). Catalysed by phosphoserine aminotransferase: serC (BPEN_394).
  O-Phospho-L-serine => L-Cysteine. O-Phospho-L-serine + Hydrogen sulfide <=> L-Cysteine + Orthophosphate (R07274, EC 2.5.1.47). Catalysed by cysteine synthase: cysK.

Compounds on the reference map, across all species:
S-Adenosyl-L-methionine; S-Adenosyl-L-homocysteine; Pyruvate; L-Alanine; L-Aspartate; Glutathione; Sulfate; L-Serine; L-Methionine; Sulfite; L-Cysteine; 2-Oxobutanoate; L-Homocysteine; 5'-Methylthioadenosine; 3-Phospho-D-glycerate; L-Homoserine; Hydrogen sulfide; Methanethiol; L-Aspartate 4-semialdehyde; L-Cystine; L-Cysteate; 3-Sulfino-L-alanine; D-Cysteine; Mercaptopyruvate; O-Acetyl-L-serine; O-Phospho-L-serine; O-Acetyl-L-homoserine; O-Phospho-L-homoserine; O-Succinyl-L-homoserine; S-Adenosylmethioninamine; 4-Methylthio-2-oxobutanoic acid; 1-Aminocyclopropane-1-carboxylate; L-Homocystine; Thiocysteine; Dehydroalanine; L-Cystathionine; (S)-2-Aminobutanoate; L-Methionine S-oxide; 4-Phospho-L-aspartate; 5-Methylthio-D-ribose; N-Formylmethionine; 3-Phosphonooxypyruvate; S-Inosyl-L-homocysteine; S-Ribosyl-L-homocysteine; S-Methyl-5-thio-D-ribose 1-phosphate; S-Methyl-5-thio-D-ribulose 1-phosphate; Nicotianamine; Aminoacyl-L-methionine; S-Glutathionyl-L-cysteine; 3-Sulfinylpyruvate; 3-Sulfopyruvate; 3-Mercaptolactate; S-Sulfo-L-cysteine; Ethylene; 3-(Methylthio)propanoate; Sulfur dioxide; 1-Deoxy-D-xylulose 5-phosphate; HSO3-; (S)-3-Sulfolactate; (2R)-3-Sulfolactate; 1,2-Dihydroxy-5-(methylthio)pent-1-en-3-one; 2,3-Diketo-5-methylthiopentyl-1-phosphate; 2-Hydroxy-3-keto-5-methylthiopentenyl-1-phosphate; N-Acyl-L-homoserine lactone; 5'-S-Methyl-5'-thioinosine; gamma-L-Glutamyl-L-2-aminobutyrate; Ophthalmate; S-Methyl-1-thio-D-xylulose 5-phosphate

Modules complete in this genome:
  Cysteine biosynthesis, serine => cysteine (M00021)
  Methionine biosynthesis, aspartate => homoserine => methionine (M00017)

Related pathways:
  Glycolysis / Gluconeogenesis; Alanine, aspartate and glutamate metabolism; Glycine, serine and threonine metabolism; Valine, leucine and isoleucine biosynthesis; Glutathione metabolism; Pyruvate metabolism; Propanoate metabolism; Pantothenate and CoA biosynthesis; Terpenoid backbone biosynthesis; Sulfur metabolism
